# Cellular respiration > oxidative phosphorylation > NADH dehydrogenase complex > module N (electron input)

Organism: Gossypium hirsutum
Source: MapMan bin assignment (PLAZA 5.0)

Cellular respiration > oxidative phosphorylation > NADH dehydrogenase complex > module N (electron input) > component NQO1 (4):
- Gohir.D12G152000
- Gohir.A07G097600
- Gohir.A12G147700
- Gohir.D07G101900

Cellular respiration > oxidative phosphorylation > NADH dehydrogenase complex > module N (electron input) > component NQO2 (4):
Gohir.A07G208700, Gohir.D08G055800, Gohir.D07G214600, Gohir.A08G045400

Cellular respiration > oxidative phosphorylation > NADH dehydrogenase complex > module N (electron input) > component NQO3 (4):
- Gohir.A07G170100
- Gohir.A07G176600
- Gohir.D07G176300
- Gohir.D07G183900

Identifier: 2.4.1.1
Parent bin: Cellular respiration > oxidative phosphorylation > NADH dehydrogenase complex
Child terms with annotated genes: Cellular respiration > oxidative phosphorylation > NADH dehydrogenase complex > module N (electron input) > component NQO1 (4); Cellular respiration > oxidative phosphorylation > NADH dehydrogenase complex > module N (electron input) > component NQO2 (4); Cellular respiration > oxidative phosphorylation > NADH dehydrogenase complex > module N (electron input) > component NQO3 (4)
